Ligand: LOC103632226
Organism: Zea mays

Receptors in cell-cell communication lists:
A0A1D6JQD6: listed by PlantPhoneDB; from orthologs
A0A1R3MG86: listed by PlantPhoneDB; from orthologs
A0A3L6E0S2: listed by PlantPhoneDB; from orthologs
B4FP96: listed by PlantPhoneDB; from orthologs
B4FVH4: listed by PlantPhoneDB; from orthologs
B6SKN9: listed by PlantPhoneDB; from orthologs
Bk2L6: listed by PlantPhoneDB; from orthologs
LOC100280704: listed by PlantPhoneDB; from orthologs
LOC103630365: listed by PlantPhoneDB; from orthologs
LOC103632803: listed by PlantPhoneDB; from orthologs